Lipoprotein biosynthesis (signal peptide cleavage) in Geobacter argillaceus

Class: Protein modification. Proteins placed by automatic annotation (unreviewed entries).

Other members. Genes: lspA (JN12_02154, A0A562VLZ1)
